Protoporphyrin-IX biosynthesis in Bradyrhizobium frederickii

Class: Porphyrin-containing compound metabolism. Proteins placed by automatic annotation (unreviewed entries).

Sub-pathway: 5-aminolevulinate from glycine
Step 1 of 1: 5-aminolevulinate synthase (EC 2.3.1.37). Genes: hemA (E4K66_24580, A0A4Y9L2L8)
  succinyl-CoA + glycine + H(+) = 5-aminolevulinate + CO2 + CoA [RHEA:12921]

Sub-pathway: coproporphyrinogen-III from 5-aminolevulinate
Step 1 of 4: porphobilinogen synthase (EC 4.2.1.24). Genes: hemB (E4K66_14820, A0A4Y9L5H4)
  2 5-aminolevulinate = porphobilinogen + 2 H2O + H(+) [RHEA:24064]
Step 2 of 4: hydroxymethylbilane synthase (EC 2.5.1.61). Genes: hemC (E4K66_00205, A0A4Y9LGD4)
  4 porphobilinogen + H2O = hydroxymethylbilane + 4 NH4(+) [RHEA:13185]
Step 3 of 4: uroporphyrinogen-III synthase (EC 4.2.1.75). Genes: E4K66_21385 (A0A4Y9L638)
  hydroxymethylbilane = uroporphyrinogen III + H2O [RHEA:18965]
Step 4 of 4: uroporphyrinogen decarboxylase (EC 4.1.1.37). Genes: hemE (E4K66_00210, A0A4Y9LL68)
  uroporphyrinogen III + 4 H(+) = coproporphyrinogen III + 4 CO2 [RHEA:19865]

Sub-pathway: protoporphyrinogen-IX from coproporphyrinogen-III (AdoMet route)
Step 1 of 1: coproporphyrinogen dehydrogenase (EC 1.3.98.3). Genes: hemN (E4K66_34300, A0A4Y9KVS4), hemN (E4K66_26835, A0A4Y9L0H4)
  coproporphyrinogen III + 2 S-adenosyl-L-methionine = protoporphyrinogen IX + 2 5'-deoxyadenosine + 2 L-methionine + 2 CO2 [RHEA:15425]

Sub-pathway: protoporphyrinogen-IX from coproporphyrinogen-III (O2 route)
Step 1 of 1: coproporphyrinogen oxidase (EC 1.3.3.3). Genes: hemF (E4K66_00620, A0A4Y9LJB1)
  coproporphyrinogen III + O2 + 2 H(+) = protoporphyrinogen IX + 2 CO2 + 2 H2O [RHEA:18257]

Sub-pathway: protoporphyrin-IX from protoporphyrinogen-IX
Step 1 of 1. Genes: hemJ (E4K66_21060, A0A4Y9L1B2)
  protoporphyrinogen IX + 3 A = protoporphyrin IX + 3 AH2 [RHEA:62000]
